ecModel_batch (Yeast-Species-GEMs, ec_Zygosaccharomyces_rouxii_GEM): genome-scale metabolic model of Zygosaccharomyces rouxii
The Consensus Genome-Scale Metabolic Model of Yeast

The model has 6318 reactions, 3133 metabolites and 905 genes. Metabolites by compartment: cytoplasm 1159, mitochondrion 331, endoplasmic reticulum membrane 271, extracellular 262, lipid particle 181, mitochondrial membrane 145, endoplasmic reticulum 144, cell envelope 129, peroxisome 126, Golgi membrane 95, nucleus 86, vacuolar membrane 86, Golgi 61, vacuole 57.

Subsystems (reactions, genes):
- Reactions with no subsystem: 3297, 568
- Glycerophospholipid metabolism: 887, 34
- Biosynthesis of secondary metabolites: 869, 245
- Glycerolipid metabolism: 572, 23
- Exchange and demand reactions: 495, 0
- Biosynthesis of antibiotics: 419, 176
- Phosphatidylinositol signaling system: 229, 19
- Steroid biosynthesis: 227, 21
- Biosynthesis of amino acids: 224, 100
- Carbon metabolism: 216, 89
- Inositol phosphate metabolism: 200, 19
- Fatty acid degradation: 132, 14
- Peroxisome: 126, 21
- Fatty acid metabolism: 125, 15
- Gluconeogenesis: 122, 42
- Glycolysis: 122, 42
- Purine metabolism: 109, 48
- 2-Oxocarboxylic acid metabolism: 106, 31
- Pyrimidine metabolism: 87, 29
- Glyoxylate and dicarboxylate metabolism: 78, 31
- Sphingolipid metabolism: 77, 9
- Biosynthesis of unsaturated fatty acids: 76, 9
- Cysteine and methionine metabolism: 67, 31
- Citrate cycle (TCA cycle): 67, 29
- Glycine, serine and threonine metabolism: 67, 34
- Pyruvate metabolism: 63, 42
- Tyrosine metabolism: 61, 16
- Valine, leucine and isoleucine degradation: 59, 16
- Fatty acid biosynthesis: 55, 7
- Glutathione metabolism: 50, 20
- One carbon pool by folate: 48, 19
- Alanine, aspartate and glutamate metabolism: 45, 24
- Amino sugar and nucleotide sugar metabolism: 43, 21
- Phenylalanine, tyrosine and tryptophan biosynthesis: 42, 18
- Arginine and proline metabolism: 41, 17
- Terpenoid backbone biosynthesis: 40, 11
- Tryptophan metabolism: 38, 22
- Fatty acid elongation: 38, 6
- Aminoacyl-tRNA biosynthesis: 36, 35
- Autophagy - yeast: 36, 12
- Propanoate metabolism: 35, 26
- Fructose and mannose metabolism: 35, 17
- Pentose phosphate pathway: 35, 19
- MAPK signaling pathway - yeast: 34, 18
- Pantothenate and CoA biosynthesis: 32, 18
- Nicotinate and nicotinamide metabolism: 32, 20
- Arginine biosynthesis: 31, 14
- Starch and sucrose metabolism: 30, 21
- Valine, leucine and isoleucine biosynthesis: 30, 12
- Phenylalanine metabolism: 30, 12
- Galactose metabolism: 29, 12
- Lysine biosynthesis: 27, 15
- Endocytosis: 24, 2
- beta-Alanine metabolism: 22, 13
- Lysine degradation: 21, 13
- Histidine metabolism: 19, 11
- Phosphonate and phosphinate metabolism: 18, 3
- Phagosome: 18, 15
- Sulfur metabolism: 17, 34
- Selenocompound metabolism: 16, 11
- Pentose and glucuronate interconversions: 16, 14
- Mitophagy - yeast: 16, 1
- AGE-RAGE signaling pathway in diabetic complications: 16, 1
- Butanoate metabolism: 15, 9
- Oxidative phosphorylation: 14, 55
- Glycosylphosphatidylinositol (GPI)-anchor biosynthesis: 14, 9
- Folate biosynthesis: 13, 8
- Ubiquinone and other terpenoid-quinone biosynthesis: 13, 11
- Porphyrin and chlorophyll metabolism: 13, 12
- Biotin metabolism: 11, 6
- ABC transporters: 10, 2
- Vitamin B6 metabolism: 9, 4
- Longevity regulating pathway - multiple species: 9, 9
- Thiamine metabolism: 8, 5
- RNA degradation: 8, 3
- Autophagy - other: 8, 2
- Riboflavin metabolism: 6, 6
- Synthesis and degradation of ketone bodies: 6, 2
- Meiosis - yeast: 5, 6
- Nitrogen metabolism: 4, 4
- C5-Branched dibasic acid metabolism: 3, 3
- Monobactam biosynthesis: 3, 3
- N-Glycan biosynthesis: 3, 3
- Taurine and hypotaurine metabolism: 3, 3
- Sesquiterpenoid and triterpenoid biosynthesis: 3, 2
- Atrazine degradation: 2, 1
- Various types of N-glycan biosynthesis: 2, 6
- Other types of O-glycan biosynthesis: 2, 9
- Carbapenem biosynthesis: 2, 2
- Mannose type O-glycan biosynthesis: 1, 4
- Sulfur relay system: 1, 2

Biomass reaction biomass pseudoreaction: 78.7136 ATP + 78.7136 H2O + lipid + protein + carbohydrate + RNA + DNA + cofactor + ion => 78.7136 ADP + biomass + 78.7136 H+ + 78.7136 phosphate